Organism: Gossypium hirsutum
Source: MapMan bin assignment (PLAZA 5.0)

Protein factor (6):
Gohir.A02G169000, Gohir.A03G198900, Gohir.A11G177900, Gohir.D02G220300, Gohir.D03G011000, Gohir.D11G185700

SiRNA-binding factor (2):
Gohir.A06G140700, Gohir.D06G147400

MapMan bin: Chromatin organisation > DNA methylation > RNA-directed DNA methylation (RdDM) pathway > non-canonical RdDM pathway
Identifier: 12.5.1.15
Parent bin: Chromatin organisation > DNA methylation > RNA-directed DNA methylation (RdDM) pathway
Child terms with annotated genes: Chromatin organisation > DNA methylation > RNA-directed DNA methylation (RdDM) pathway > non-canonical RdDM pathway > protein factor (NERD) (6); Chromatin organisation > DNA methylation > RNA-directed DNA methylation (RdDM) pathway > non-canonical RdDM pathway > siRNA-binding factor (AGO2) (2)
